One subsystem of EMBL GEMs Methylocystis bryophila S285, a genome-scale metabolic model of Methylocystis bryophila S285: 3 reactions and 2 genes.
The model file names no subsystems; reactions are grouped by the subsystem or pathway that their identifiers have in BiGG, VMH, KEGG or MetaCyc, so a group may be only a fragment of its pathway.

- Acetyl-CoA + Decanoyl CoA <=> 3-Oxododecanoyl-CoA + CoA in the cytosol. Acetyl CoA C acyltransferase  decanoyl CoA (EC 2.3.1.16), no gene assigned.
- O2 + 2 2-Methylbutanoyl-CoA => 2 H2O + 2 Trans-2-Methylbut-2-enoyl-CoA in the cytosol. Acyl CoA dehydrogenase  2 methylbutnoyl CoA (EC 1.3.99.2), encoded by WP_085772269.1.
- NAD+ + Decanoyl CoA <=> Trans-Dec-2-enoyl-CoA + H+ + NADH in the cytosol. Acyl CoA dehydrogenase  decanoyl CoA (EC 1.1.1, 1.3.99.3), encoded by WP_085772527.1.

Genes: WP_085772269.1, WP_085772527.1

Subsystem: Lipids